L-serine biosynthesis in Hymenobacter glacialis

Class: Amino-acid biosynthesis. Proteins placed by automatic annotation (unreviewed entries).

Sub-pathway: L-serine from 3-phospho-D-glycerate
Step 1 of 3: phosphoglycerate dehydrogenase (EC 1.1.1.95); 2-oxoglutarate reductase (EC 1.1.1.399). Genes: BEN48_04815 (A0A1G1SUH0)
  (2R)-3-phosphoglycerate + NAD(+) = 3-phosphooxypyruvate + NADH + H(+) [RHEA:12641]
  (R)-2-hydroxyglutarate + NAD(+) = 2-oxoglutarate + NADH + H(+) [RHEA:49612]
Step 2 of 3: phosphoserine transaminase (EC 2.6.1.52). Genes: BEN48_13170 (A0A1G1T5J7)
  O-phospho-L-serine + 2-oxoglutarate = 3-phosphooxypyruvate + L-glutamate [RHEA:14329]
  4-(phosphooxy)-L-threonine + 2-oxoglutarate = (R)-3-hydroxy-2-oxo-4-phosphooxybutanoate + L-glutamate [RHEA:16573]
